Lysine degradation - Roseobacter denitrificans
KEGG pathway rde00310
Organism: Roseobacter denitrificans (Prokaryotes > Bacteria > Alphaproteobacteria > Roseobacter)
Projected from a reference pathway through KEGG orthologs, so not all of it need apply to this organism.
Class: Metabolism > Amino acid metabolism

[Lysine degradation, bacteria, L-lysine => glutarate => succinate/acetyl-CoA (module M00957, partly present)]
(1) L-Lysine => 5-Aminopentanamide. L-Lysine + Oxygen <=> 5-Aminopentanamide + CO2 + H2O (R00449, EC 1.13.12.2). Catalysed by lysine 2-monooxygenase: RD1_1495.
(2) 5-Aminopentanamide => 5-Aminopentanoate. 5-Aminopentanamide + H2O <=> 5-Aminopentanoate + Ammonia (R02273, EC 3.5.1.30). Catalysed by 5-aminopentanamidase: RD1_1496.
(3) 5-Aminopentanoate <=> 5-Oxopentanoate. 5-Aminopentanoate + 2-Oxoglutarate <=> 5-Oxopentanoate + L-Glutamate (R02274, EC 2.6.1.48). Catalysed by 4-aminobutyrate aminotransferase / (S)-3-amino-2-methylpropionate transaminase / 5-aminovalerate transaminase: gabT (RD1_0839).
(4) 5-Oxopentanoate <=> Glutarate. 5-Oxopentanoate + NAD+ + H2O <=> Glutarate + NADH + H+ (R02401, EC 1.2.1.20). Catalysed by succinate-semialdehyde dehydrogenase / glutarate-semialdehyde dehydrogenase: gabD (RD1_0927).
(5) Glutarate + 2-Oxoglutarate => (S)-2-Hydroxyglutarate + Succinate. Reaction R12216. No gene is listed for this step.
(6) (S)-2-Hydroxyglutarate => 2-Oxoglutarate. Reaction R12217. No gene is listed for this step.
(7) From the product of step 4: Glutarate => Glutaryl-CoA. Reaction R13035. No gene is listed for this step.
(8) Glutaryl-CoA => Crotonoyl-CoA. Glutaryl-CoA + Electron-transferring flavoprotein <=> Crotonoyl-CoA + Reduced electron-transferring flavoprotein + CO2 (R02488, EC 1.3.8.6). Catalysed by glutaryl-CoA dehydrogenase: gcdH (RD1_3956).
(9) Crotonoyl-CoA => (S)-3-Hydroxybutanoyl-CoA. (S)-3-Hydroxybutanoyl-CoA <=> Crotonoyl-CoA + H2O (R03026, EC 4.2.1.17). Catalysed by 3-hydroxyacyl-CoA dehydrogenase / enoyl-CoA hydratase / 3-hydroxybutyryl-CoA epimerase: fadJ (RD1_3973).
(10) (S)-3-Hydroxybutanoyl-CoA <=> Acetoacetyl-CoA. (S)-3-Hydroxybutanoyl-CoA + NAD+ <=> Acetoacetyl-CoA + NADH + H+ (R01975, EC 1.1.1.35). Catalysed by 3-hydroxyacyl-CoA dehydrogenase / enoyl-CoA hydratase / 3-hydroxybutyryl-CoA epimerase: fadJ.
(11) Acetoacetyl-CoA => Acetyl-CoA. 2 Acetyl-CoA <=> CoA + Acetoacetyl-CoA (R00238, EC 2.3.1.9). Catalysed by acetyl-CoA C-acetyltransferase: bktB (RD1_0201), phbA (RD1_3394), RD1_0025, fadA (RD1_3972).

[Further reactions]
[Dihydrolipoyllysine-residue succinyltransferase] S-glutaryldihydrolipoyllysine => Glutaryl-CoA. Glutaryl-CoA + Enzyme N6-(dihydrolipoyl)lysine <=> CoA + [Dihydrolipoyllysine-residue succinyltransferase] S-glutaryldihydrolipoyllysine (R02571, EC 2.3.1.61). Catalysed by 2-oxoglutarate dehydrogenase E2 component (dihydrolipoamide succinyltransferase): sucB (RD1_1608).
Enzyme N6-(dihydrolipoyl)lysine => Enzyme N6-(lipoyl)lysine. Enzyme N6-(dihydrolipoyl)lysine + NAD+ <=> Enzyme N6-(lipoyl)lysine + NADH + H+ (R07618, EC 1.8.1.4). Catalysed by dihydrolipoyl dehydrogenase: lpdA (RD1_1603), lpdA (RD1_2995), RD1_3670.
(S)-5-Amino-3-oxohexanoic acid => Acetoacetate + L-3-Aminobutyryl-CoA. (S)-5-Amino-3-oxohexanoic acid + Acetyl-CoA <=> L-3-Aminobutyryl-CoA + Acetoacetate (R10564, EC 2.3.1.247). Catalysed by 3-keto-5-aminohexanoate cleavage enzyme: RD1_2649.
L-Lysine => N6-(L-1,3-Dicarboxypropyl)-L-lysine. N6-(L-1,3-Dicarboxypropyl)-L-lysine + NAD+ + H2O <=> L-Lysine + 2-Oxoglutarate + NADH + H+ (R00715, EC 1.5.1.7). Catalysed by saccharopine dehydrogenase (NAD+, L-lysine forming): RD1_0698.
D-Lysine <=> 6-Amino-2-oxohexanoate. D-Lysine + 2-Oxo acid <=> 6-Amino-2-oxohexanoate + D-Amino acid (R02851, EC 2.6.1.21). Catalysed by D-alanine transaminase: dat (RD1_1004).
4-Trimethylammoniobutanal => 4-Trimethylammoniobutanoate. 4-Trimethylammoniobutanal + NAD+ + H2O <=> 4-Trimethylammoniobutanoate + NADH + H+ (R03283, EC 1.2.1.3). Catalysed by aldehyde dehydrogenase (NAD+): ald (RD1_0633), ald (RD1_0660).
